Organism: Neolentinus lepideus HHB14362 ss-1. Proteins placed by automatic annotation (unreviewed entries).

Sub-pathway: GMP from XMP (L-Gln route)
Step 1 of 1: GMP synthase (glutamine-hydrolyzing) (EC 6.3.5.2). Genes: NEOLEDRAFT_1163843 (A0A165QYQ0)
  XMP + L-glutamine + ATP + H2O = GMP + L-glutamate + AMP + diphosphate + 2 H(+) [RHEA:11680]

Pathway: GMP biosynthesis (purine metabolism) in Neolentinus lepideus HHB14362 ss-1.
